Lipoic acid metabolism - Lentilactobacillus hilgardii
KEGG pathway lhil00785
Organism: Lentilactobacillus hilgardii (Prokaryotes > Bacteria > Bacilli > Lentilactobacillus)
Genes are placed on KEGG's reference pathway by orthology. The organism may not use every step.
Class: Metabolism > Metabolism of cofactors and vitamins

[Pyruvate oxidation, pyruvate => acetyl-CoA (module M00307, complete in this genome)]
(1) Pyruvate + Thiamin diphosphate => 2-(alpha-Hydroxyethyl)thiamine diphosphate. Pyruvate + Thiamin diphosphate <=> 2-(alpha-Hydroxyethyl)thiamine diphosphate + CO2 (R00014, EC 1.2.4.1). Catalysed by pyruvate dehydrogenase E1 component subunit alpha: pdhA (G8J22_00997); pyruvate dehydrogenase E1 component subunit beta: pdhB (G8J22_00998).
(2) 2-(alpha-Hydroxyethyl)thiamine diphosphate + Enzyme N6-(lipoyl)lysine <=> [Dihydrolipoyllysine-residue acetyltransferase] S-acetyldihydrolipoyllysine + Thiamin diphosphate (R03270, EC 1.2.4.1). Catalysed by pyruvate dehydrogenase E1 component subunit alpha: pdhA; pyruvate dehydrogenase E1 component subunit beta: pdhB.
(3) [Dihydrolipoyllysine-residue acetyltransferase] S-acetyldihydrolipoyllysine => Acetyl-CoA + Enzyme N6-(dihydrolipoyl)lysine. Acetyl-CoA + Enzyme N6-(dihydrolipoyl)lysine <=> CoA + [Dihydrolipoyllysine-residue acetyltransferase] S-acetyldihydrolipoyllysine (R02569, EC 2.3.1.12). Catalysed by pyruvate dehydrogenase E2 component (dihydrolipoyllysine-residue acetyltransferase): pdhC (G8J22_00999).
  Alternative to steps 1-3: Pyruvate => Acetyl-CoA. Pyruvate + CoA + NAD+ <=> Acetyl-CoA + CO2 + NADH + H+ (R00209, EC 1.2.1.104). Catalysed by pyruvate dehydrogenase E1 component subunit alpha: pdhA; pyruvate dehydrogenase E1 component subunit beta: pdhB; dihydrolipoyl dehydrogenase: pdhD (G8J22_01000); pyruvate dehydrogenase E2 component (dihydrolipoyllysine-residue acetyltransferase): pdhC.
(4) Enzyme N6-(dihydrolipoyl)lysine <=> Enzyme N6-(lipoyl)lysine. Enzyme N6-(dihydrolipoyl)lysine + NAD+ <=> Enzyme N6-(lipoyl)lysine + NADH + H+ (R07618, EC 1.8.1.4). Catalysed by dihydrolipoyl dehydrogenase: pdhD.

[Further reactions]
  Dihydrolipoylprotein => Enzyme N6-(dihydrolipoyl)lysine. Dihydrolipoylprotein + Lipoyl-carrier protein E2 <=> Glycine cleavage system H + Enzyme N6-(dihydrolipoyl)lysine (R12432, EC 2.3.1.204). Catalysed by lipoyl-[GcvH]:protein N-lipoyltransferase: lipL (G8J22_01879).
  Dihydrolipoylprotein <=> Lipoylprotein. Dihydrolipoylprotein + NAD+ <=> Lipoylprotein + NADH + H+ (R03815, EC 1.8.1.4). Catalysed by dihydrolipoyl dehydrogenase: pdhD.
  (R)-Lipoate => Lipoyl-AMP. ATP + (R)-Lipoate <=> Diphosphate + Lipoyl-AMP (R07770, EC 6.3.1.20). Catalysed by lipoate---protein ligase: lplJ_1 (G8J22_00214), G8J22_00225, lplJ_2 (G8J22_00387), lplJ_3 (G8J22_02351), lplJ_4 (G8J22_02507).
  Octanoic acid => [Lipoyl-carrier protein E2]-N6-octanoyl-L-lysine. ATP + Octanoic acid + Lipoyl-carrier protein E2 <=> [Lipoyl-carrier protein E2]-N6-octanoyl-L-lysine + AMP + Diphosphate (R12429, EC 6.3.1.20). Catalysed by lipoate---protein ligase: lplJ_1, G8J22_00225, lplJ_2, lplJ_3, lplJ_4.
  (R)-Lipoate => Lipoylprotein. ATP + (R)-Lipoate + Glycine cleavage system H <=> Lipoylprotein + AMP + Diphosphate (R12433, EC 6.3.1.20). Catalysed by lipoate---protein ligase: lplJ_1, G8J22_00225, lplJ_2, lplJ_3, lplJ_4.
  Dihydrolipoate => Dihydrolipoyl-AMP. ATP + Dihydrolipoate <=> Dihydrolipoyl-AMP + Diphosphate (R12434). Catalysed by lipoate---protein ligase: lplJ_1, G8J22_00225, lplJ_2, lplJ_3, lplJ_4.
  (R)-Lipoate => Enzyme N6-(lipoyl)lysine. ATP + (R)-Lipoate + Lipoyl-carrier protein E2 <=> Enzyme N6-(lipoyl)lysine + AMP + Diphosphate (R12449, EC 6.3.1.20). Catalysed by lipoate---protein ligase: lplJ_1, G8J22_00225, lplJ_2, lplJ_3, lplJ_4.

[Other genes on the map]
  gcvH_5 (G8J22_02432): Glycine cleavage system H protein [K02437]

[Modules complete in this genome]
  Pyruvate oxidation, pyruvate => acetyl-CoA (M00307)
